Pathway: Tryptophan metabolism - Planctopirus ephydatiae
KEGG pathway peh00380
Organism: Planctopirus ephydatiae (Prokaryotes > Bacteria > Planctomycetota > Planctopirus)
Derived from the reference map by orthology, which does not show that the pathway is active here.
Class: Metabolism > Amino acid metabolism

[Reactions]
  3-Hydroxyanthranilate => Cinnavalininate. 2 3-Hydroxyanthranilate + 4 Oxygen <=> Cinnavalininate + 2 Superoxide + 2 Hydrogen peroxide + 2 H+ (R02670, EC 1.11.1.21). Catalysed by catalase-peroxidase: katG (Spb1_25160).
  Indole-3-acetaldehyde => Indole-3-acetate. Indole-3-acetaldehyde + NAD+ + H2O <=> Indole-3-acetate + NADH + H+ (R02678, EC 1.2.1.3). Catalysed by aldehyde dehydrogenase (NAD+): betB (Spb1_27110).
  2-Oxoadipate => Glutaryl-CoA. 2-Oxoadipate + CoA + NAD+ <=> Glutaryl-CoA + CO2 + NADH + H+ (R01933, EC 1.2.1.-). Catalysed by dihydrolipoyl dehydrogenase: lpd (Spb1_40300); 2-oxoglutarate dehydrogenase E2 component (dihydrolipoamide succinyltransferase): sucB (Spb1_14050).
  5-Hydroxyindoleacetaldehyde => 5-Hydroxyindoleacetate. 5-Hydroxyindoleacetaldehyde + NAD+ + H2O <=> 5-Hydroxyindoleacetate + H+ + NADH (R04903, EC 1.2.1.3). Catalysed by aldehyde dehydrogenase (NAD+): betB.

[Compounds on the reference map, across all species]
Acetyl-CoA; L-Tryptophan; Anthranilate; 2-Oxoadipate; L-Kynurenine; Indolepyruvate; Acetoacetyl-CoA; Tryptamine; Indole; Glutaryl-CoA; 3-Hydroxyanthranilate; Indole-3-acetaldehyde; 5-Hydroxy-L-tryptophan; Serotonin; Crotonoyl-CoA; Indole-3-acetate; Indole-3-ethanol; N-Acetylserotonin; 7,8-Dihydroxykynurenate; (S)-3-Hydroxybutanoyl-CoA; 7,8-Dihydro-7,8-dihydroxykynurenate; 4-(2-Aminophenyl)-2,4-dioxobutanoate; Melatonin; 4-Hydroxy-2-quinolinecarboxylic acid; 2-Aminophenol; 2-Aminophenoxazin-3-one; N-Acetylisatin; 2-Aminomuconate; N-Acetylindoxyl; Xanthurenic acid; (Indol-3-yl)acetamide; L-Formylkynurenine; 2,3-Dihydroxyindole; Indole-3-acetaldehyde oxime; 3-Indoleacetonitrile; 3-Hydroxy-L-kynurenine; (Indol-3-yl)glycolaldehyde; gamma-Oxalocrotonate; 2-Formylaminobenzaldehyde; Quinolinate; 2-Aminomuconate semialdehyde; 2-Amino-3-carboxymuconate semialdehyde; 5-Hydroxyindoleacetaldehyde; 5-Hydroxyindoleacetate; 3-Hydroxykynurenamine; 4,8-Dihydroxyquinoline; 5-Hydroxykynurenamine; 4,6-Dihydroxyquinoline; Cinnavalininate; 5-(3'-Carboxy-3'-oxopropenyl)-4,6-dihydroxypicolinate; Formyl-N-acetyl-5-methoxykynurenamine; 6-Hydroxymelatonin; 3-Methylindolepyruvate; 4-(2-Amino-3-hydroxyphenyl)-2,4-dioxobutanoate; 5-Hydroxyindolepyruvate; Formyl-5-hydroxykynurenamine; 5-Hydroxy-N-formylkynurenine; 5-Hydroxykynurenine; 4-(2-Amino-5-hydroxyphenyl)-2,4-dioxobutanoate; Formylanthranilate; 5-(2'-Formylethyl)-4,6-dihydroxypicolinate; 5-(2'-Carboxyethyl)-4,6-dihydroxypicolinate; 5-(3'-Carboxy-3'-oxopropyl)-4,6-dihydroxypicolinate; Indoxyl; 5-Methoxytryptamine; 5-Methoxyindoleacetate; 6-Hydroxykynurenate; 8-Methoxykynurenate; 3-Methoxyanthranilate; 5-Hydroxyindoleacetylglycine; 3-Methyldioxyindole; 2-Formaminobenzoylacetate; Glucobrassicin; N-Methylserotonin; N-Methyltryptamine; Skatole; Picolinic acid; Indolylmethylthiohydroximate; Indolylmethyl-desulfoglucosinolate; S-(Indolylmethylthiohydroximoyl)-L-cysteine; N-Hydroxyl-tryptamine; (R)-(Indol-3-yl)lactate; 2-Oxoindole-3-acetate

[Related pathways]
  Glycolysis / Gluconeogenesis; Phenylalanine, tyrosine and tryptophan biosynthesis; Nicotinate and nicotinamide metabolism
